# Sf3b2
Organism: Mus musculus (translated from human by orthology)
Identifier: Q3UJB0
Protein name: Splicing factor 3B subunit 2

Regulation collected from pathway and interaction resources:
- Atm (Serine-protein kinase ATM) acts on Sf3b2 [SPIKE; PMID 17525332]
- Atr acts on Sf3b2 [SPIKE; PMID 17478428]
- Signalling regulators without a cited paper, each acts on Sf3b2: Src [PhosphoSite, iPTMnet]
- Foxp3 (Forkhead box protein P3) regulates transcription of Sf3b2 [HTRIdb; PMID 20554955]
- Binding partners, no direction known: Prmt9 [HINT, IntAct; PMID 25737013, 35271311]; Prpf8 [HINT, Lit-BM-17; PMID 38658629, 22365833]; Rnf113a1 [HINT, Lit-BM-17; PMID 29360106, 29361316, 33509932, 37165190, 22365833]; Rnf113a2 [HINT, Lit-BM-17; PMID 29360106, 29361316, 33509932, 37165190, 22365833]; Sf3a2 [HINT, SPIKE; PMID 29360106, 29361316, 30975767, 33243851, 34301950, 34822310, 35271311, 37165190, 38196034, 38778104, 17332742]; Sf3b1 [BioGRID, HINT; PMID 32152280, 21981285, 29360106, 29361316, 30315277, 30975767, 32494006, 33243851, 33509932, 34301950, 34822310, 35271311, 36797247, 37165190, 38196034, 38484052, 38658629, 38778104]; Sf3b4 [BioGRID, HINT, HPRD, IntAct, Lit-BM-17, SPIKE; PMID 7958871, 10490618, 25737013, 27905398, 29360106, 30315277, 30975767, 32494006, 33243851, 33509932, 34301950, 35271311, 36797247, 37165190, 38196034, 38484052, 38658629, 38778104, 16189514, 22365833, 32296183]; Smndc1 [HINT, IntAct, SPIKE; PMID 17353931, 33961781, 17145710]